Heme O biosynthesis in Halorubrum halodurans

Class: Porphyrin-containing compound metabolism. Proteins placed by automatic annotation (unreviewed entries).

Sub-pathway: heme O from protoheme
Step 1 of 1: heme o synthase (EC 2.5.1.141). Genes: ctaB (DJ70_15690, A0A256IB59)
  heme b + (2E,6E)-farnesyl diphosphate + H2O = Fe(II)-heme o + diphosphate [RHEA:28070]
